Pathway: Viral life cycle - HIV-1 - Apaloderma vittatum (bar-tailed trogon)
KEGG pathway avit03250
Organism: Apaloderma vittatum (bar-tailed trogon) (Eukaryotes > Animals > Birds > other Telluraves)
Derived from the reference map by orthology, which does not show that the pathway is active here.
Only part of this genome's gene assignments is listed here.
Class: Genetic Information Processing > Information processing in viruses

[Interactions and regulation (reference wiring, genes placed by orthology)]
HGS binds TSG101.
RAN binds XPO1.
AFF4 binds CDK9, 104269970 [CCNT], ELL/ELL2 and MLLT1.
CDK9 phosphorylates NELFA/NELFB/NELFCD and SUPT4H1.

[Genes]
CDK9 (104278277): cyclin-dependent kinase 9 [K02211; EC 2.7.11.22, 2.7.11.23]
104267501: C-C chemokine receptor type 5-like [K04180]
CXCR4 (104277144): C-X-C chemokine receptor type 4 [K04189]
104274984: LOW QUALITY PROTEIN: histone acetyltransferase p300-like [K04498; EC 2.3.1.48]
CREBBP (104277213): CREB-binding protein [K04498; EC 2.3.1.48]
104267732: histone acetyltransferase KAT2B [K06062; EC 2.3.1.48]
104273496: T-cell surface glycoprotein CD4-like [K06454]
RAN (104269346): GTP-binding nuclear protein Ran [K07936]
MAP1B (104281351): microtubule-associated protein 1B [K10429]
MAP1A (104281451): microtubule-associated protein 1A [K10429]
SMARCB1 (104278396): SWI/SNF-related matrix-associated actin-dependent regulator of chromatin subfamily B member 1 [K11648]
HGS (104274211): hepatocyte growth factor-regulated tyrosine kinase substrate [K12182]
TSG101 (104270769): tumor susceptibility gene 101 protein isoform X1 [K12183]
CHMP4B (104274625): charged multivesicular body protein 4b [K12194]
CHMP6 (104274537): charged multivesicular body protein 6 [K12195]
104274663: vacuolar protein sorting-associated protein 4B [K12196]
PDCD6IP (104267052): programmed cell death 6-interacting protein [K12200]
XPO1 (104267677): exportin-1 [K14290]
NUP153 (104280342): LOW QUALITY PROTEIN: nuclear pore complex protein Nup153 [K14296]
CPSF6 (104269135): cleavage and polyadenylation specificity factor subunit 6 [K14398]
104281342: interferon-induced GTP-binding protein Mx [K14754]
SUPT4H1 (104271654): transcription elongation factor SPT4 [K15171]
NELFA (104276356): negative elongation factor A [K15179]
NELFB (104278186): negative elongation factor B [K15180]
NELFCD (104268041): negative elongation factor C\/D [K15181]
ELL (104272008): RNA polymerase II elongation factor ELL [K15183]
ELL2 (104278716): RNA polymerase II elongation factor ELL2 [K15183]
AFF4 (104274001): AF4\/FMR2 family member 4 [K15185]
MLLT1 (104275228): protein ENL [K15187]
104269970: LOW QUALITY PROTEIN: cyclin-T2-like [K15188]
BICD1 (104280643): LOW QUALITY PROTEIN: protein bicaudal D homolog 1 [K18739]
BICD2 (104281101): protein bicaudal D homolog 2 [K18739]
SAMHD1 (104280550): deoxynucleoside triphosphate triphosphohydrolase SAMHD1 [K22544; EC 3.1.5.-]
104267141: PC4 and SFRS1-interacting protein [K25057]
104270612: serine incorporator 5 [K25655]
SERINC3 (104268159): serine incorporator 3 [K25661]
